One subsystem of AGORA2 Escherichia coli ERR2221113, a genome-scale metabolic model of Escherichia coli ERR2221113, version 2.01: 13 reactions and 14 genes.

1. N-Acetylneuraminate lyase, EC 4.1.3.3
   N-acetylneuraminate => N-acetyl-D-mannosamine + Pyruvate  (cytosol)
   Genes: ERR2221113.contigs.RAST.CDS.2034 or ERR2221113.contigs.RAST.CDS.3098
   Rhea 23299; KEGG R01811; MetaNetX MNXR95296

2. N-Acetyl-D-Mannosamine Kinase, EC 2.7.1.60
   N-acetyl-D-mannosamine + ATP => N-acetyl-D-mannosamine 6-phosphate(2-) + ADP + H+  (cytosol)
   Genes: ERR2221113.contigs.RAST.CDS.3099 or ERR2221113.contigs.RAST.CDS.2037
   Rhea 25256; KEGG R02705; MetaNetX MNXR95805

3. N-acetylmannosamine 6-phosphate epimerase, EC 5.1.3.9
   N-acetyl-D-mannosamine 6-phosphate(2-) <=> N-acetyl-D-glucosamine 6-phosphate(2-)  (cytosol)
   Genes: ERR2221113.contigs.RAST.CDS.2036
   MetaNetX MNXR81674

4. N-Acetylglucosamine-6-Phosphate Deacetylase, EC 3.5.1.25
   N-acetyl-D-glucosamine 6-phosphate(2-) + H2O => Acetate + D-Glucosamine 6-phosphate  (cytosol)
   Genes: ERR2221113.contigs.RAST.CDS.3597
   Rhea 22939; KEGG R02059; MetaNetX MNXR95528

5. Glucosamine-6-Phosphate Deaminase, EC 3.5.99.6
   D-Glucosamine 6-phosphate + H2O => D-Fructose 6-phosphate + Ammonium  (cytosol)
   Genes: ERR2221113.contigs.RAST.CDS.3598
   Rhea 12175; KEGG R00765; MetaNetX MNXR99905

6. Glutamine-Fructose-6-Phosphate Transaminase, EC 2.6.1.16
   D-Fructose 6-phosphate + L-glutamine => D-Glucosamine 6-phosphate + L-glutamate  (cytosol)
   Genes: ERR2221113.contigs.RAST.CDS.319
   MetaNetX MNXR100107

7. UDP-N-acetyl-D-glucosamine 2-epimerase (Hydrolysis), EC 3.2.1.183, 5.1.3.14, 5.1.3.7
   H2O + UDP-N-acetyl-alpha-D-glucosamine(2-) <=> N-acetyl-D-mannosamine + H+ + UDP  (cytosol)
   Genes: ERR2221113.contigs.RAST.CDS.1269
   KEGG R00414; MetaNetX MNXR105025

8. UDP-N-Acetylglucosamine Diphosphorylase, EC 2.7.7.23
   N-Acetyl-D-glucosamine 1-phosphate + H+ + UTP => Diphosphate + UDP-N-acetyl-alpha-D-glucosamine(2-)  (cytosol)
   Genes: ERR2221113.contigs.RAST.CDS.318 and ERR2221113.contigs.RAST.CDS.318
   MetaNetX MNXR105033

9. UDP-N-acetylglucosamine 2-epimerase, EC 5.1.3.14
   UDP-N-acetyl-alpha-D-glucosamine(2-) <=> UDP-N-acetyl-D-mannosamine  (cytosol)
   Genes: ERR2221113.contigs.RAST.CDS.1269
   MetaNetX MNXR55976

10. UDP-N-acetyl-D-mannosamine oxidoreductase, EC 1.1.1.336
   H2O + 2 NAD+ + UDP-N-acetyl-D-mannosamine => 3 H+ + 2 NADH + UDP-N-acetyl-D-mannosaminouronate  (cytosol)
   Genes: ERR2221113.contigs.RAST.CDS.1270
   MetaNetX MNXR55975

11. UDP-N-Acetylglucosamine 4-Epimerase, EC 5.1.3.7
   UDP-N-acetyl-alpha-D-glucosamine(2-) <=> UDP-N-acetyl-D-galactosamine(2-)  (cytosol)
   Genes: ERR2221113.contigs.RAST.CDS.1740 or ERR2221113.contigs.RAST.CDS.1740
   MetaNetX MNXR55978

12. UDP-N-acetylglucosamine acyltransferase, EC 2.3.1.129
   (R)-3-Hydroxytetradecanoyl-[acyl-carrier protein] + UDP-N-acetyl-alpha-D-glucosamine(2-) <=> acyl carrier protein + UDP-3-O-(3-hydroxytetradecanoyl)-N-acetylglucosamine  (cytosol)
   Genes: ERR2221113.contigs.RAST.CDS.4814
   MetaNetX MNXR38095

13. UDP-N-acetylglucosamine 1-carboxyvinyltransferase (EC 2.5.1.7)
   Phosphoenolpyruvate + UDP-N-acetyl-alpha-D-glucosamine(2-) <=> phosphate + UDP-N-acetyl-3-O-(1-carboxyvinyl)-D-glucosamine  (cytosol)
   Genes: ERR2221113.contigs.RAST.CDS.2065
   MetaNetX MNXR55980

Subsystem: Aminosugar metabolism